A KEGG organism pathway
Organism: Neisseria sp. KEM232 (Prokaryotes > Bacteria > Betaproteobacteria > Neisseria)
Derived from the reference map by orthology, which does not show that the pathway is active here.

## Reaction sequence 1 (genes listed for only part of it)
(1) Sulfur-carrier protein => Adenylyl-[sulfur-carrier protein]. Reaction R07459. No gene is listed for this step.
(2) Adenylyl-[sulfur-carrier protein] => Thiocarboxy-[sulfur-carrier protein]. Reaction R07461. No gene is listed for this step.
(3) New starting compound: Glycine => Iminoglycine. Glycine + Oxygen <=> Iminoglycine + Hydrogen peroxide (R07463, EC 1.4.3.19). Catalysed by glycine oxidase: CGZ77_11805.
(4) 1-Deoxy-D-xylulose 5-phosphate + Iminoglycine + Thiocarboxy-[sulfur-carrier protein] => 2-[(2R,5Z)-2-Carboxy-4-methylthiazol-5(2H)-ylidene]ethyl phosphate. 1-Deoxy-D-xylulose 5-phosphate + Iminoglycine + Thiocarboxy-[sulfur-carrier protein] <=> 2-[(2R,5Z)-2-Carboxy-4-methylthiazol-5(2H)-ylidene]ethyl phosphate + Sulfur-carrier protein + 2 H2O (R10247, EC 2.8.1.10). Catalysed by thiazole synthase: CGZ77_11775.
(5) 2-[(2R,5Z)-2-Carboxy-4-methylthiazol-5(2H)-ylidene]ethyl phosphate => 2-(2-Carboxy-4-methylthiazol-5-yl)ethyl phosphate. Reaction R09977. No gene is listed for this step.
(6) New starting compound: Aminoimidazole ribotide => 4-Amino-2-methyl-5-(phosphooxymethyl)pyrimidine. Aminoimidazole ribotide + S-Adenosyl-L-methionine <=> 4-Amino-2-methyl-5-(phosphooxymethyl)pyrimidine + 5'-Deoxyadenosine + L-Methionine + Formate + CO (R03472, EC 4.1.99.17). Catalysed by phosphomethylpyrimidine synthase: CGZ77_00750.
(7) 4-Amino-2-methyl-5-(phosphooxymethyl)pyrimidine => 4-Amino-5-hydroxymethyl-2-methylpyrimidine diphosphate. ATP + 4-Amino-2-methyl-5-(phosphooxymethyl)pyrimidine <=> ADP + 4-Amino-5-hydroxymethyl-2-methylpyrimidine diphosphate (R04509, EC 2.7.4.7). Catalysed by hydroxymethylpyrimidine/phosphomethylpyrimidine kinase: thiD (CGZ77_04915).
(8) 4-Amino-5-hydroxymethyl-2-methylpyrimidine diphosphate + 2-(2-Carboxy-4-methylthiazol-5-yl)ethyl phosphate => Thiamin monophosphate. 4-Amino-5-hydroxymethyl-2-methylpyrimidine diphosphate + 2-(2-Carboxy-4-methylthiazol-5-yl)ethyl phosphate <=> Thiamin monophosphate + Diphosphate + CO2 (R10712, EC 2.5.1.3). Catalysed by thiamine-phosphate pyrophosphorylase: thiE (CGZ77_11795).
(9) Thiamin monophosphate => Thiamin diphosphate. ATP + Thiamin monophosphate <=> ADP + Thiamin diphosphate (R00617, EC 2.7.4.16). Catalysed by thiamine-monophosphate kinase: thiL (CGZ77_00885).

## Reaction sequence 2 (genes listed for only part of it)
(1) 5-(2-Hydroxyethyl)-4-methylthiazole => 4-Methyl-5-(2-phosphooxyethyl)thiazole. Reaction R04448. No gene is listed for this step.
(2) New starting compound: 4-Amino-5-hydroxymethyl-2-methylpyrimidine => 4-Amino-2-methyl-5-(phosphooxymethyl)pyrimidine. ATP + 4-Amino-5-hydroxymethyl-2-methylpyrimidine <=> ADP + 4-Amino-2-methyl-5-(phosphooxymethyl)pyrimidine (R03471, EC 2.7.1.49). Catalysed by hydroxymethylpyrimidine/phosphomethylpyrimidine kinase: thiD.
(3) 4-Amino-2-methyl-5-(phosphooxymethyl)pyrimidine => 4-Amino-5-hydroxymethyl-2-methylpyrimidine diphosphate. Reaction R04509 (thiD), as in step 7 of reaction sequence 1.
(4) 4-Amino-5-hydroxymethyl-2-methylpyrimidine diphosphate + 4-Methyl-5-(2-phosphooxyethyl)thiazole => Thiamin monophosphate. 4-Amino-5-hydroxymethyl-2-methylpyrimidine diphosphate + 4-Methyl-5-(2-phosphooxyethyl)thiazole <=> Diphosphate + Thiamin monophosphate (R03223, EC 2.5.1.3). Catalysed by thiamine-phosphate pyrophosphorylase: thiE.

## Further reactions
Thiamin monophosphate => Thiamine. Thiamin monophosphate + H2O <=> Thiamine + Orthophosphate (R02135, EC 3.1.3.100). Catalysed by ribosome biogenesis GTPase / thiamine phosphate phosphatase: rsgA (CGZ77_05550).
Thiamin diphosphate => Thiamin monophosphate. Thiamin diphosphate + H2O <=> Thiamin monophosphate + Orthophosphate (R00615, EC 3.6.1.-). Catalysed by ribosome biogenesis GTPase / thiamine phosphate phosphatase: rsgA.
Thiamin diphosphate => Thiamin triphosphate. Thiamin diphosphate + ADP <=> Thiamin triphosphate + AMP (R11319, EC 2.7.4.3). Catalysed by adenylate kinase: CGZ77_06440.
D-Glyceraldehyde 3-phosphate + Pyruvate => 1-Deoxy-D-xylulose 5-phosphate. Pyruvate + D-Glyceraldehyde 3-phosphate <=> 1-Deoxy-D-xylulose 5-phosphate + CO2 (R05636, EC 2.2.1.7). Catalysed by 1-deoxy-D-xylulose-5-phosphate synthase: CGZ77_02135.
[Enzyme]-cysteine + L-Cysteine => [Enzyme]-S-sulfanylcysteine. [Enzyme]-cysteine + L-Cysteine <=> [Enzyme]-S-sulfanylcysteine + L-Alanine (R07460, EC 2.8.1.7). Catalysed by cysteine desulfurase: iscS (CGZ77_04430).

Name of this pathway: Thiamine metabolism - Neisseria sp. KEM232
KEGG pathway nek00730
Class: Metabolism > Metabolism of cofactors and vitamins
